# RNA processing > RNA splicing > U6-associated LSm accessory ribonucleoprotein complex > LSm7 component

Organism: Galdieria sulphuraria
Source: MapMan bin assignment (Mercator4 X4, Ensembl Plants 39)

Genes assigned to this bin (1):
- Gasu_33450 (U6 snRNA-associated Sm-like protein LSm7)

Identifier: 16.4.3.7
Parent bin: RNA processing > RNA splicing > U6-associated LSm accessory ribonucleoprotein complex
